One subsystem of EMBL GEMs Erwinia mallotivora BT MARDI, a genome-scale metabolic model of Erwinia mallotivora BT MARDI: 3 reactions and 1 gene.
The model file names no subsystems; reactions are grouped by the subsystem or pathway that their identifiers have in BiGG, VMH, KEGG or MetaCyc, so a group may be only a fragment of its pathway.

1. Nicotinamide ribonucleotide phosphohydrolase, EC 3.1.3.5
   H2O + NMN -> Phosphate + N Ribosylnicotinamide C11H15N2O5  (cytosol)
   Genes: sucC [WP_034941877_1]

2. Nucleotide phosphatase, EC 2.4.2.1
   H+ + Nicotinate + Alpha-D-Ribose 1-phosphate -> Phosphate + Nicotinate D-ribonucleoside  (cytosol)

3. Nicotinate D-ribonucleotide synthase (ATP), EC 2.7.1.173
   ATP + Nicotinate D-ribonucleoside -> ADP + H+ + Nicotinate D-ribonucleotide  (cytosol)
   Genes: sucC [WP_034941877_1]

Subsystem: NAD Metabolism